Phospholipid metabolism in Intestinirhabdus alba

Class: Lipid metabolism. Proteins placed by automatic annotation (unreviewed entries).

Member: acyl phosphate:glycerol-3-phosphate acyltransferase (EC 2.3.1.275). Genes: plsY (GJV78_10285, A0A6L6IJ86)
  an acyl phosphate + sn-glycerol 3-phosphate = a 1-acyl-sn-glycero-3-phosphate + phosphate [RHEA:34075]
Member: phosphate acyltransferase (EC 2.3.1.274). Genes: plsX (GJV78_09820, A0A6L6IP40)
  a fatty acyl-[ACP] + phosphate = an acyl phosphate + holo-[ACP] [RHEA:42292]
